# Pantothenate and CoA biosynthesis - Candidatus Marifrigoribacter sp. Uisw_064
KEGG pathway maui00770
Organism: Candidatus Marifrigoribacter sp. Uisw_064 (Prokaryotes > Bacteria > Bacteroidota > Marifrigoribacter)
Projected from a reference pathway through KEGG orthologs, so not all of it need apply to this organism.
Only part of this genome's gene assignments is listed here.
Class: Metabolism > Metabolism of cofactors and vitamins

## Reactions
3-Methyl-2-oxobutanoic acid => 2-Dehydropantoate. 5,10-Methylenetetrahydrofolate + 3-Methyl-2-oxobutanoic acid + H2O <=> Tetrahydrofolate + 2-Dehydropantoate (R01226, EC 2.1.2.11). Catalysed by 3-methyl-2-oxobutanoate hydroxymethyltransferase: panB (ABXT64_01070).
L-Aspartate => beta-Alanine. L-Aspartate <=> beta-Alanine + CO2 (R00489, EC 4.1.1.11). Catalysed by aspartate 1-decarboxylase: panD (ABXT64_06145).
